Gut microbiome atlas model msp_0613: Phenylalanine, tyrosine and tryptophan biosynthesis
Organism: unclassified Catabacter (metagenomic species pangenome msp_0613)
13 reactions.
The model file names no subsystems; reactions are grouped by the subsystem or pathway that their identifiers have in BiGG, VMH, KEGG or MetaCyc, so a group may be only a fragment of its pathway.

reaction | equation | compartment | EC | gene rule | PMID
L-Arogenate hydro-lyase (decarboxylating) | H+ + Pretyrosine -> H2O + CO2 + L-Phenylalanine | cytosol | 4.2.1.51, 4.2.1.91 | - | -
Phosphoenolpyruvate:D-erythrose-4-phosphate | H2O + Phosphoenolpyruvate + D-Erythrose4-phosphate -> Phosphate + H+ + DAHP | cytosol | 2.5.1.54, 4.1.2.15 | - | -
2-Dehydro-3-deoxy-D-arabino-heptonate 7-phosphate phosphate-lyase | DAHP -> Phosphate + H+ + 5-Dehydroquinate | cytosol | 4.2.3.4, 4.6.1.3 | - | -
3-Dehydroquinate hydro-lyase | 5-Dehydroquinate -> H2O + 3-Dehydroshikimate | cytosol | 4.2.1.10 | - | -
3-Dehydroshikimate hydro-lyase | 3-Dehydroshikimate -> H2O + Protocatechuate | cytosol | 4.2.1.- | - | -
ATP:shikimate 3-phosphotransferase | ATP + Shikimate -> ADP + 3-phosphoshikimate | cytosol | 2.7.1.71 | - | -
Phosphoenolpyruvate:3-phosphoshikimate | Phosphoenolpyruvate + 3-phosphoshikimate <-> Phosphate + H+ + 5-O--1-Carboxyvinyl-3-phosphoshikimate | cytosol | 2.5.1.19 | - | -
5-O-(1-Carboxyvinyl)-3-phosphoshikimate phosphate-lyase | 5-O--1-Carboxyvinyl-3-phosphoshikimate -> Phosphate + H+ + Chorismate | cytosol | 4.2.3.5 | - | -
Chorismate pyruvate-lyase (amino-accepting) | NH3 + Chorismate -> H2O + Pyruvate + H+ + Anthranilate | cytosol | 4.1.3.27 | - | -
Chorismate pyruvate-lyase (amino-accepting) | L-Glutamine + Chorismate -> Pyruvate + L-Glutamate + H+ + Anthranilate | cytosol | 4.1.3.27 | - | -
Chorismate pyruvatemutase | Chorismate -> Prephenate | cytosol | 5.4.99.5 | - | -
Prephenate hydro-lyase (decarboxylating) | H+ + Prephenate -> H2O + CO2 + Phenylpyruvate | cytosol | 4.2.1.51, 4.2.1.91 | - | -
Prephenate:NAD+ oxidoreductase(decarboxylating) | NAD + Prephenate -> NADH + CO2 + p-hydroxyphenylpyruvate | cytosol | 1.3.1.12, 1.3.1.43, 1.3.1.52 | - | -